Lipoprotein biosynthesis (N-acyl transfer) in Pseudorhodobacter antarcticus

Class: Protein modification. Proteins placed by automatic annotation (unreviewed entries).

Member: apolipoprotein N-acyltransferase (EC 2.3.1.269). Genes: lnt (SAMN05216227_1009133, A0A1H8EVQ4)
  N-terminal S-1,2-diacyl-sn-glyceryl-L-cysteinyl-[lipoprotein] + a glycerophospholipid = N-acyl-S-1,2-diacyl-sn-glyceryl-L-cysteinyl-[lipoprotein] + a 2-acyl-sn-glycero-3-phospholipid + H(+) [RHEA:48228]
